L-arabinose degradation via L-ribulose in Amycolatopsis vastitatis

Class: Carbohydrate degradation. Proteins placed by automatic annotation (unreviewed entries).

Sub-pathway: D-xylulose 5-phosphate from L-arabinose (bacterial route)
Step 1 of 3: L-arabinose isomerase (EC 5.3.1.4). Genes: araA (CF165_44140, A0A229SMG8)
  beta-L-arabinopyranose = L-ribulose [RHEA:14821]
Step 2 of 3: ribulokinase (EC 2.7.1.16). Genes: araB (CF165_44150, A0A229SMN5)
  L-ribulose + ATP = L-ribulose 5-phosphate + ADP + H(+) [RHEA:22072]
  D-ribulose + ATP = D-ribulose 5-phosphate + ADP + H(+) [RHEA:17601]
